Organism: Klenkia taihuensis. Proteins placed by automatic annotation (unreviewed entries).

Other members. Genes: pafA (SAMN05661030_3049, A0A1I1R0A6)

Pathway: protein pupylation (protein modification) in Klenkia taihuensis.
